A KEGG organism pathway
Organism: Mycobacterium novum (Prokaryotes > Bacteria > Actinomycetota > Mycobacterium)
Derived from the reference map by orthology, which does not show that the pathway is active here.
Only part of this genome's gene assignments is listed here.

## Reaction sequence 1 (genes listed for only part of it)
Step 1: Very-long-chain acyl-CoA => Very-long-chain alpha-carboxyacyl-CoA. ATP + Very-long-chain acyl-CoA + HCO3- <=> ADP + Orthophosphate + Very-long-chain alpha-carboxyacyl-CoA (R13256, EC 6.4.1.-). Catalysed by acetyl-CoA/propionyl-CoA/long-chain acyl-CoA carboxylase, biotin carboxylase, biotin carboxyl carrier protein: MNVM_30250; propionyl-CoA/long-chain acyl-CoA carboxylase carboxyl transferase subunit: MNVM_30310.
Step 2: New starting compound: Meromycolic acid => Meromycoloyl-[acp Pks13]. ATP + Meromycolic acid + Acyl-carrier protein <=> AMP + Diphosphate + Meromycoloyl-[acp Pks13] (R13274, EC 6.2.1.-). Catalysed by fatty acyl-AMP ligase FadD32: fadD32 (MNVM_20660), MNVM_28120.
Step 3: Meromycoloyl-[acp Pks13] + Very-long-chain alpha-carboxyacyl-CoA + alpha,alpha-Trehalose => Trehalose mycolic-beta-ketoester. Reaction R13275.
Step 4: Trehalose mycolic-beta-ketoester => Trehalose monomycolate. Reaction R13276.
Step 5: Trehalose monomycolate => Trehalose dimycolate. 2 Trehalose monomycolate <=> alpha,alpha-Trehalose + Trehalose dimycolate (R13277, EC 2.3.1.122). Catalysed by diacylglycerol O-acyltransferase / trehalose O-mycolyltransferase / mycolyltransferase Ag85: fbpC (MNVM_20020), fbpA (MNVM_20620), fbpB_1 (MNVM_29820), fbpB_2 (MNVM_40800).
Step 6: From the product of step 4: Trehalose monomycolate => mAGP. Trehalose monomycolate + AGP <=> alpha,alpha-Trehalose + mAGP (R13278, EC 2.3.1.-). Catalysed by diacylglycerol O-acyltransferase / trehalose O-mycolyltransferase / mycolyltransferase Ag85: fbpC, fbpA, fbpB_1, fbpB_2.
Step 7: From the product of step 4: Trehalose monomycolate + D-Glucose => Glucose monomycolate. Trehalose monomycolate + D-Glucose <=> alpha,alpha-Trehalose + Glucose monomycolate (R13280, EC 2.3.1.-). Catalysed by diacylglycerol O-acyltransferase / trehalose O-mycolyltransferase / mycolyltransferase Ag85: fbpC, fbpA, fbpB_1, fbpB_2.

## Reaction sequence 2 (genes listed for only part of it)
Step 1: Acetyl-CoA => Malonyl-CoA. ATP + Acetyl-CoA + HCO3- <=> ADP + Orthophosphate + Malonyl-CoA (R00742, EC 6.4.1.2). Catalysed by acetyl-CoA/propionyl-CoA/long-chain acyl-CoA carboxylase, biotin carboxylase, biotin carboxyl carrier protein: MNVM_30250; acetyl-CoA/propionyl-CoA carboxylase carboxyl transferase subunit: accD6 (MNVM_02390).
Step 2: Malonyl-CoA + Acyl-carrier protein => Malonyl-[acyl-carrier protein]. Malonyl-CoA + Acyl-carrier protein <=> CoA + Malonyl-[acyl-carrier protein] (R01626, EC 2.3.1.39). Catalysed by [acyl-carrier-protein] S-malonyltransferase: fabD (MNVM_02350).
Step 3: Long-chain acyl-CoA + Malonyl-[acyl-carrier protein] => Long-chain 3-oxoacyl-[acyl-carrier protein]. Reaction R13257.
Step 4: From the product of step 2: Long-chain acyl-[acyl-carrier protein] + Malonyl-[acyl-carrier protein] => Long-chain 3-oxoacyl-[acyl-carrier protein]. Long-chain acyl-[acyl-carrier protein] + Malonyl-[acyl-carrier protein] <=> Long-chain 3-oxoacyl-[acyl-carrier protein] + CO2 + Acyl-carrier protein (R13258, EC 2.3.1.293). Catalysed by meromycolic acid 3-oxoacyl-[acyl-carrier protein] synthase I: kasA (MNVM_02370), MNVM_40280.
Step 5: Long-chain 3-oxoacyl-[acyl-carrier protein] => Long-chain (3R)-3-hydroxyacyl-[acyl-carrier protein]. Long-chain (3R)-3-hydroxyacyl-[acyl-carrier protein] + NADP+ <=> Long-chain 3-oxoacyl-[acyl-carrier protein] + NADPH + H+ (R13259, EC 1.1.1.-). Catalysed by meromycolic acid 3-oxoacyl-[acyl-carrier protein] reductase: fabG_5 (MNVM_38200).
Step 6: Long-chain (3R)-3-hydroxyacyl-[acyl-carrier protein] => Long-chain trans-2-enoyl-[acyl-carrier protein]. Long-chain (3R)-3-hydroxyacyl-[acyl-carrier protein] <=> Long-chain trans-2-enoyl-[acyl-carrier protein] + H2O (R13260, EC 4.2.1.-). Catalysed by meromycolic acid (3R)-3-hydroxyacyl-[acyl-carrier protein] dehydratase HadB: hadB (MNVM_11720); meromycolic acid (3R)-3-hydroxyacyl-[acyl-carrier protein] dehydratase HadAB: MNVM_19590.
Step 7: Long-chain trans-2-enoyl-[acyl-carrier protein] => Long-chain acyl-[acyl-carrier protein]. Long-chain acyl-[acyl-carrier protein] + NAD+ <=> Long-chain trans-2-enoyl-[acyl-carrier protein] + NADH + H+ (R13261, EC 1.3.1.118). Catalysed by meromycolic acid enoyl-[acyl-carrier protein] reductase: inhA (MNVM_38210).
Step 8: From the product of step 2: Very-long-chain acyl-[acyl-carrier protein] + Malonyl-[acyl-carrier protein] => Very-long-chain 3-oxoacyl-[acyl-carrier protein]. Very-long-chain acyl-[acyl-carrier protein] + Malonyl-[acyl-carrier protein] <=> Very-long-chain 3-oxoacyl-[acyl-carrier protein] + CO2 + Acyl-carrier protein (R13262, EC 2.3.1.293). Catalysed by meromycolic acid 3-oxoacyl-[acyl-carrier protein] synthase I: kasA, MNVM_40280.
Step 9: Very-long-chain 3-oxoacyl-[acyl-carrier protein] => Very-long-chain (3R)-3-hydroxyacyl-[acyl-carrier protein]. Very-long-chain (3R)-3-hydroxyacyl-[acyl-carrier protein] + NADP+ <=> Very-long-chain 3-oxoacyl-[acyl-carrier protein] + NADPH + H+ (R13263, EC 1.1.1.-). Catalysed by meromycolic acid 3-oxoacyl-[acyl-carrier protein] reductase: fabG_5.
Step 10: Very-long-chain (3R)-3-hydroxyacyl-[acyl-carrier protein] => Very-long-chain trans-2-enoyl-[acyl-carrier protein]. Very-long-chain (3R)-3-hydroxyacyl-[acyl-carrier protein] <=> Very-long-chain trans-2-enoyl-[acyl-carrier protein] + H2O (R13264, EC 4.2.1.-). Catalysed by meromycolic acid (3R)-3-hydroxyacyl-[acyl-carrier protein] dehydratase HadB: hadB; meromycolic acid (3R)-3-hydroxyacyl-[acyl-carrier protein] dehydratase HadAB: MNVM_19590.
Step 11: Very-long-chain trans-2-enoyl-[acyl-carrier protein] => Very-long-chain acyl-[acyl-carrier protein]. Very-long-chain acyl-[acyl-carrier protein] + NAD+ <=> Very-long-chain trans-2-enoyl-[acyl-carrier protein] + NADH + H+ (R13265, EC 1.3.1.118). Catalysed by meromycolic acid enoyl-[acyl-carrier protein] reductase: inhA.
Step 12: From the product of step 2: Ultra-long-chain mono-unsaturated acyl-[acyl-carrier protein] + Malonyl-[acyl-carrier protein] => Ultra-long-chain mono-unsaturated 3-oxo-fatty acyl-[acyl-carrier protein]. Ultra-long-chain mono-unsaturated acyl-[acyl-carrier protein] + Malonyl-[acyl-carrier protein] <=> Ultra-long-chain mono-unsaturated 3-oxo-fatty acyl-[acyl-carrier protein] + CO2 + Acyl-carrier protein (R13266, EC 2.3.1.293). Catalysed by meromycolic acid 3-oxoacyl-[acyl-carrier protein] synthase I: kasA, MNVM_40280.
Step 13: Ultra-long-chain mono-unsaturated 3-oxo-fatty acyl-[acyl-carrier protein] => Ultra-long-chain mono-unsaturated (3R)-3-hydroxyacyl-[acyl-carrier protein]. Ultra-long-chain mono-unsaturated (3R)-3-hydroxyacyl-[acyl-carrier protein] + NADP+ <=> Ultra-long-chain mono-unsaturated 3-oxo-fatty acyl-[acyl-carrier protein] + NADPH + H+ (R13267, EC 1.1.1.-). Catalysed by meromycolic acid 3-oxoacyl-[acyl-carrier protein] reductase: fabG_5.
Step 14: Ultra-long-chain mono-unsaturated (3R)-3-hydroxyacyl-[acyl-carrier protein] => Ultra-long-chain mono-unsaturated trans-2-enoyl-[acyl-carrier protein]. Ultra-long-chain mono-unsaturated (3R)-3-hydroxyacyl-[acyl-carrier protein] <=> Ultra-long-chain mono-unsaturated trans-2-enoyl-[acyl-carrier protein] + H2O (R13268, EC 4.2.1.-). Catalysed by meromycolic acid (3R)-3-hydroxyacyl-[acyl-carrier protein] dehydratase HadB: hadB; meromycolic acid (3R)-3-hydroxyacyl-[acyl-carrier protein] dehydratase HadAB: MNVM_19590.
Step 15: Ultra-long-chain mono-unsaturated trans-2-enoyl-[acyl-carrier protein] => Ultra-long-chain mono-unsaturated acyl-[acyl-carrier protein]. Ultra-long-chain mono-unsaturated acyl-[acyl-carrier protein] + NAD+ <=> Ultra-long-chain mono-unsaturated trans-2-enoyl-[acyl-carrier protein] + NADH + H+ (R13269, EC 1.3.1.118). Catalysed by meromycolic acid enoyl-[acyl-carrier protein] reductase: inhA.

## Further reactions
Ultra-long-chain di-unsaturated acyl-[acyl-carrier protein] + Malonyl-[acyl-carrier protein] => Ultra-long-chain di-unsaturated 3-oxo-fatty acyl-[acyl-carrier protein]. Ultra-long-chain di-unsaturated acyl-[acyl-carrier protein] + Malonyl-[acyl-carrier protein] <=> Ultra-long-chain di-unsaturated 3-oxo-fatty acyl-[acyl-carrier protein] + CO2 + Acyl-carrier protein (R13270, EC 2.3.1.294). Catalysed by meromycolic acid 3-oxoacyl-[acyl-carrier protein] synthase II: kasB (MNVM_02380).
Ultra-long-chain di-unsaturated 3-oxo-fatty acyl-[acyl-carrier protein] => Ultra-long-chain di-unsaturated (3R)-3-hydroxyacyl-[acyl-carrier protein]. Ultra-long-chain di-unsaturated (3R)-3-hydroxyacyl-[acyl-carrier protein] + NADP+ <=> Ultra-long-chain di-unsaturated 3-oxo-fatty acyl-[acyl-carrier protein] + NADPH + H+ (R13271, EC 1.1.1.-). Catalysed by meromycolic acid 3-oxoacyl-[acyl-carrier protein] reductase: fabG_5.
Ultra-long-chain di-unsaturated (3R)-3-hydroxyacyl-[acyl-carrier protein] => Ultra-long-chain di-unsaturated trans-2-enoyl-[acyl-carrier protein]. Ultra-long-chain di-unsaturated (3R)-3-hydroxyacyl-[acyl-carrier protein] <=> Ultra-long-chain di-unsaturated trans-2-enoyl-[acyl-carrier protein] + H2O (R13272, EC 4.2.1.-). Catalysed by meromycolic acid (3R)-3-hydroxyacyl-[acyl-carrier protein] dehydratase HadB: hadB.
Ultra-long-chain di-unsaturated trans-2-enoyl-[acyl-carrier protein] => Ultra-long-chain di-unsaturated acyl-[acyl-carrier protein]. Ultra-long-chain di-unsaturated acyl-[acyl-carrier protein] + NAD+ <=> Ultra-long-chain di-unsaturated trans-2-enoyl-[acyl-carrier protein] + NADH + H+ (R13273, EC 1.3.1.118). Catalysed by meromycolic acid enoyl-[acyl-carrier protein] reductase: inhA.
Trehalose dimycolate => Mycolic acid. Trehalose dimycolate + H2O <=> Mycolic acid + Trehalose monomycolate (R13279). Catalysed by trehalose dimycolate hydrolase: cut3 (MNVM_27970).
Apo-[acyl-carrier protein] => Acyl-carrier protein. CoA + Apo-[acyl-carrier protein] <=> Adenosine 3',5'-bisphosphate + Acyl-carrier protein (R01625, EC 2.7.8.7). Catalysed by holo-[acyl-carrier protein] synthase: acpS (MNVM_05020).

## Other genes on the map
MNVM_09690: putative acyl-[acyl-carrier protein] desaturase [K03921; EC 1.14.19.2, 1.14.19.11, 1.14.19.26]
MNVM_25540: acyl-ACP desaturase [K03921; EC 1.14.19.2, 1.14.19.11, 1.14.19.26]
desA2 (MNVM_07960): putative acyl-[acyl-carrier-protein] desaturase DesA2 [K03922; EC 1.14.19.2, 1.14.19.-]
mmaA4_1 (MNVM_11660): hydroxy mycolic acid synthase MmaA4 [K26592]
mmaA4_2 (MNVM_40290): hydroxy mycolic acid synthase MmaA4 [K26592]
cmaA2 (MNVM_40260): cyclopropane mycolic acid synthase CmaA2 [K26596]

The pathway described above: Mycolic acid biosynthesis - Mycobacterium novum
KEGG pathway mnm00074
Class: Metabolism > Lipid metabolism

## Modules complete in this genome
Mycolic acid biosynthesis, meromycolic acid + alpha-carboxyacyl-CoA + trehalose => TMM => TDM/mAGP/GMM (M00887)
